Pathway: Lipopolysaccharide biosynthesis - Neisseria subflava
KEGG pathway nsf00540
Organism: Neisseria subflava (Prokaryotes > Bacteria > Betaproteobacteria > Neisseria)
Genes are placed on KEGG's reference pathway by orthology. The organism may not use every step.
Class: Metabolism > Glycan biosynthesis and metabolism

[KDO2-lipid A biosynthesis, Raetz pathway, LpxL-LpxM type (module M00060, partly present)]
1. UDP-N-acetyl-alpha-D-glucosamine => UDP-3-O-(3-hydroxytetradecanoyl)-N-acetylglucosamine. (3R)-3-Hydroxytetradecanoyl-[acyl-carrier protein] + UDP-N-acetyl-alpha-D-glucosamine <=> Acyl-carrier protein + UDP-3-O-(3-hydroxytetradecanoyl)-N-acetylglucosamine (R04567, EC 2.3.1.129). Catalysed by UDP-N-acetylglucosamine acyltransferase: lpxA (FAH66_09735).
2. UDP-3-O-(3-hydroxytetradecanoyl)-N-acetylglucosamine => UDP-3-O-(3-hydroxytetradecanoyl)-D-glucosamine. UDP-3-O-(3-hydroxytetradecanoyl)-N-acetylglucosamine + H2O <=> UDP-3-O-(3-hydroxytetradecanoyl)-D-glucosamine + Acetate (R04587, EC 3.5.1.108). Catalysed by UDP-3-O-[3-hydroxymyristoyl] N-acetylglucosamine deacetylase: FAH66_09295.
3. UDP-3-O-(3-hydroxytetradecanoyl)-D-glucosamine => UDP-2,3-bis(3-hydroxytetradecanoyl)glucosamine. UDP-3-O-(3-hydroxytetradecanoyl)-D-glucosamine + (3R)-3-Hydroxytetradecanoyl-[acyl-carrier protein] <=> UDP-2,3-bis(3-hydroxytetradecanoyl)glucosamine + Acyl-carrier protein (R04550, EC 2.3.1.191). Catalysed by UDP-3-O-[3-hydroxymyristoyl] glucosamine N-acyltransferase: lpxD (FAH66_09725).
4. UDP-2,3-bis(3-hydroxytetradecanoyl)glucosamine => Lipid X. UDP-2,3-bis(3-hydroxytetradecanoyl)glucosamine + H2O <=> UMP + Lipid X (R04549, EC 3.6.1.54). Catalysed by UDP-2,3-diacylglucosamine hydrolase: lpxH (FAH66_07045).
5. UDP-2,3-bis(3-hydroxytetradecanoyl)glucosamine + Lipid X => Lipid A disaccharide. UDP-2,3-bis(3-hydroxytetradecanoyl)glucosamine + Lipid X <=> UDP + Lipid A disaccharide (R04606, EC 2.4.1.182). Catalysed by lipid-A-disaccharide synthase: FAH66_09740.
6. Lipid A disaccharide => 2,3,2'3'-Tetrakis(3-hydroxytetradecanoyl)-D-glucosaminyl-1,6-beta-D-glucosamine 1,4'-bisphosphate. ATP + Lipid A disaccharide <=> ADP + 2,3,2'3'-Tetrakis(3-hydroxytetradecanoyl)-D-glucosaminyl-1,6-beta-D-glucosamine 1,4'-bisphosphate (R04657, EC 2.7.1.130). Catalysed by tetraacyldisaccharide 4'-kinase: FAH66_02490.
7. 2,3,2'3'-Tetrakis(3-hydroxytetradecanoyl)-D-glucosaminyl-1,6-beta-D-glucosamine 1,4'-bisphosphate => 3-Deoxy-D-manno-octulosonyl-lipid IV(A). 2,3,2'3'-Tetrakis(3-hydroxytetradecanoyl)-D-glucosaminyl-1,6-beta-D-glucosamine 1,4'-bisphosphate + CMP-3-deoxy-D-manno-octulosonate <=> 3-Deoxy-D-manno-octulosonyl-lipid IV(A) + CMP (R04658, EC 2.4.99.12). Catalysed by 3-deoxy-D-manno-octulosonic-acid transferase: FAH66_09855.
8. 3-Deoxy-D-manno-octulosonyl-lipid IV(A) => KDO2-lipid IVA. 3-Deoxy-D-manno-octulosonyl-lipid IV(A) + CMP-3-deoxy-D-manno-octulosonate <=> KDO2-lipid IVA + CMP (R05074, EC 2.4.99.13). Catalysed by 3-deoxy-D-manno-octulosonic-acid transferase: FAH66_09855.
9. KDO2-lipid IVA => Lauroyl-KDO2-lipid IV(A). Dodecanoyl-[acyl-carrier protein] + KDO2-lipid IVA <=> Lauroyl-KDO2-lipid IV(A) + Acyl-carrier protein (R05146, EC 2.3.1.241). Catalysed by Kdo2-lipid IVA lauroyltransferase/acyltransferase: FAH66_01035, FAH66_10145.
10. Lauroyl-KDO2-lipid IV(A) => KDO2-lipid A. Reaction R05075. No gene is listed for this step.

[Further reactions]
Octadecanoyl-[acyl-carrier protein] + H. pylori KDO2-lipid IVA <=> Stearoyl-KDO2-lipid IVA + Acyl-carrier protein (R12193, EC 2.3.1.-). Catalysed by Kdo2-lipid IVA lauroyltransferase/acyltransferase: FAH66_01035, FAH66_10145.
3-Deoxy-D-manno-octulosonyl-lipid IV(A) + CMP-3-deoxy-D-manno-octulosonate <=> Di[3-deoxy-D-manno-octulosonyl]-lipid IV(A) + CMP (R06285, EC 2.4.99.13). Catalysed by 3-deoxy-D-manno-octulosonic-acid transferase: FAH66_09855.

[Other genes on the map]
waaC (FAH66_09315): lipopolysaccharide heptosyltransferase I [K02841; EC 2.4.99.23]
waaF (FAH66_05115): lipopolysaccharide heptosyltransferase II [K02843; EC 2.4.99.24]
rfaQ (FAH66_06890): putative lipopolysaccharide heptosyltransferase III [K02849; EC 2.4.99.25]
